Organism: Musa acuminata
Source: MapMan bin assignment (PLAZA 5.0)

Genes assigned to this bin (3):
- Ma09_g13270
- Ma05_g04550
- Ma00_g01890

MapMan bin: Cytoskeleton organisation > nuclear dynamics > nuclear shape determination > CRWN-interacting protein (KAKU4)
Identifier: 20.4.3.2
Parent bin: Cytoskeleton organisation > nuclear dynamics > nuclear shape determination
